A KEGG organism pathway
Organism: Kolteria novifilia (Prokaryotes > Bacteria > Planctomycetota > Kolteria)
The steps and any description are KEGG's general ones. This genome's genes are matched to them by orthology.
Only part of this genome's gene assignments is listed here.

Reactions
- L-Tyrosine => L-Tyrosyl-tRNA(Tyr). ATP + L-Tyrosine + tRNA(Tyr) <=> AMP + Diphosphate + L-Tyrosyl-tRNA(Tyr) (R02918, EC 6.1.1.1). Catalysed by tyrosyl-tRNA synthetase: tyrS (Pan216_44270).
- L-Arginine => L-Arginyl-tRNA(Arg). ATP + L-Arginine + tRNA(Arg) <=> AMP + Diphosphate + L-Arginyl-tRNA(Arg) (R03646, EC 6.1.1.19). Catalysed by arginyl-tRNA synthetase: argS (Pan216_18820).
- L-Asparagine => L-Asparaginyl-tRNA(Asn). ATP + L-Asparagine + tRNA(Asn) <=> AMP + Diphosphate + L-Asparaginyl-tRNA(Asn) (R03648, EC 6.1.1.22). Catalysed by asparaginyl-tRNA synthetase: asnS (Pan216_50220).
- L-Asparaginyl-tRNA(Asn) => L-Aspartyl-tRNA(Asn). L-Asparaginyl-tRNA(Asn) + L-Glutamate + Orthophosphate + ADP <=> L-Aspartyl-tRNA(Asn) + L-Glutamine + ATP + H2O (R04212, EC 6.3.5.6). Catalysed by aspartyl-tRNA(Asn)/glutamyl-tRNA(Gln) amidotransferase subunit B: gatB (Pan216_40910); aspartyl-tRNA(Asn)/glutamyl-tRNA(Gln) amidotransferase subunit C: gatC (Pan216_40890).
- L-Cysteine => L-Cysteinyl-tRNA(Cys). ATP + L-Cysteine + tRNA(Cys) <=> AMP + Diphosphate + L-Cysteinyl-tRNA(Cys) (R03650, EC 6.1.1.16). Catalysed by cysteinyl-tRNA synthetase: cysS (Pan216_29270).
- Glutaminyl-tRNA => L-Glutamyl-tRNA(Gln). Glutaminyl-tRNA + L-Glutamate + Orthophosphate + ADP <=> L-Glutamyl-tRNA(Gln) + L-Glutamine + ATP + H2O (R03905, EC 6.3.5.7). Catalysed by aspartyl-tRNA(Asn)/glutamyl-tRNA(Gln) amidotransferase subunit B: gatB; aspartyl-tRNA(Asn)/glutamyl-tRNA(Gln) amidotransferase subunit C: gatC.
- Glycine => Glycyl-tRNA(Gly). ATP + Glycine + tRNA(Gly) <=> AMP + Diphosphate + Glycyl-tRNA(Gly) (R03654, EC 6.1.1.14). Catalysed by glycyl-tRNA synthetase: glyQS (Pan216_31900).
- L-Histidine => L-Histidyl-tRNA(His). ATP + L-Histidine + tRNA(His) <=> AMP + Diphosphate + L-Histidyl-tRNA(His) (R03655, EC 6.1.1.21). Catalysed by histidyl-tRNA synthetase: hisS (Pan216_13730).
- L-Isoleucine => L-Isoleucyl-tRNA(Ile). ATP + L-Isoleucine + tRNA(Ile) <=> AMP + Diphosphate + L-Isoleucyl-tRNA(Ile) (R03656, EC 6.1.1.5). Catalysed by isoleucyl-tRNA synthetase: ileS (Pan216_26270).
- L-Leucine => L-Leucyl-tRNA. ATP + L-Leucine + tRNA(Leu) <=> AMP + Diphosphate + L-Leucyl-tRNA (R03657, EC 6.1.1.4). Catalysed by leucyl-tRNA synthetase: leuS (Pan216_24240).
- L-Lysine => L-Lysyl-tRNA. ATP + L-Lysine + tRNA(Lys) <=> AMP + Diphosphate + L-Lysyl-tRNA (R03658, EC 6.1.1.6). Catalysed by lysyl-tRNA synthetase, class II: lysS (Pan216_14120).
- L-Methionyl-tRNA + 10-Formyltetrahydrofolate <=> Tetrahydrofolate + N-Formylmethionyl-tRNA (R03940, EC 2.1.2.9). Catalysed by methionyl-tRNA formyltransferase: fmt (Pan216_51350).
- L-Phenylalanine => L-Phenylalanyl-tRNA(Phe). ATP + L-Phenylalanine + tRNA(Phe) <=> AMP + Diphosphate + L-Phenylalanyl-tRNA(Phe) (R03660, EC 6.1.1.20). Catalysed by phenylalanyl-tRNA synthetase alpha chain: pheS (Pan216_02860); phenylalanyl-tRNA synthetase beta chain: pheT (Pan216_03020).
- L-Proline => L-Prolyl-tRNA(Pro). ATP + L-Proline + tRNA(Pro) <=> AMP + Diphosphate + L-Prolyl-tRNA(Pro) (R03661, EC 6.1.1.15). Catalysed by prolyl-tRNA synthetase: proS_2 (Pan216_46730).
- L-Serine => L-Seryl-tRNA(Ser). ATP + L-Serine + tRNA(Ser) <=> AMP + Diphosphate + L-Seryl-tRNA(Ser) (R03662, EC 6.1.1.11). Catalysed by seryl-tRNA synthetase: serS (Pan216_08900).
- L-Threonine => L-Threonyl-tRNA(Thr). ATP + L-Threonine + tRNA(Thr) <=> AMP + Diphosphate + L-Threonyl-tRNA(Thr) (R03663, EC 6.1.1.3). Catalysed by threonyl-tRNA synthetase: thrS (Pan216_43940).
- L-Tryptophan => L-Tryptophanyl-tRNA(Trp). ATP + L-Tryptophan + tRNA(Trp) <=> AMP + Diphosphate + L-Tryptophanyl-tRNA(Trp) (R03664, EC 6.1.1.2). Catalysed by tryptophanyl-tRNA synthetase: trpS (Pan216_40810).
- L-Valine => L-Valyl-tRNA(Val). ATP + L-Valine + tRNA(Val) <=> AMP + Diphosphate + L-Valyl-tRNA(Val) (R03665, EC 6.1.1.9). Catalysed by valyl-tRNA synthetase: valS (Pan216_28050).
- L-Aspartate => L-Aspartyl-tRNA(Asp). tRNA(Asp) + L-Aspartate + ATP <=> L-Aspartyl-tRNA(Asp) + Diphosphate + AMP (R05577, EC 6.1.1.12). Catalysed by aspartyl-tRNA synthetase: aspS (Pan216_27190).
- L-Glutamate => L-Glutamyl-tRNA(Glu). tRNA(Glu) + L-Glutamate + ATP <=> L-Glutamyl-tRNA(Glu) + Diphosphate + AMP (R05578, EC 6.1.1.17). Catalysed by glutamyl-tRNA synthetase: gltX (Pan216_06100).
- L-Serine => L-Seryl-tRNA(Sec). ATP + L-Serine + tRNA(Sec) <=> AMP + Diphosphate + L-Seryl-tRNA(Sec) (R08218, EC 6.1.1.11). Catalysed by seryl-tRNA synthetase: serS.

This pathway is Aminoacyl-tRNA biosynthesis - Kolteria novifilia.
KEGG pathway knv00970
Class: Genetic Information Processing > Translation
